Ectoine biosynthesis in Evansella cellulosilytica DSM 2522

Class: Amine and polyamine biosynthesis. Proteins placed by automatic annotation (unreviewed entries).

Sub-pathway: L-ectoine from L-aspartate 4-semialdehyde
Step 1 of 3: diaminobutyrate--2-oxoglutarate transaminase (EC 2.6.1.76). Genes: Bcell_1994 (E6U0E0)
  L-2,4-diaminobutanoate + 2-oxoglutarate = L-aspartate 4-semialdehyde + L-glutamate [RHEA:11160]
Step 2 of 3: diaminobutyrate acetyltransferase (EC 2.3.1.178). Genes: ectA (Bcell_1995, E6U0E1)
  L-2,4-diaminobutanoate + acetyl-CoA = (2S)-4-acetamido-2-aminobutanoate + CoA + H(+) [RHEA:16901]
Step 3 of 3: ectoine synthase (EC 4.2.1.108). Genes: ectC (Bcell_1993, E6U0D9)
  (2S)-4-acetamido-2-aminobutanoate = L-ectoine + H2O [RHEA:17281]
